Organism: Lactuca sativa
Source: MapMan bin assignment (PLAZA 5.0)

Genes assigned to this bin (1):
- Lsat_1_v5_gn_8_154721

MapMan bin: Coenzyme metabolism > phylloquinone biosynthesis > 1,4-dihydroxy-2-naphthoyl-CoA synthase (MenB/DHNS)
Identifier: 7.14.5
Parent bin: Coenzyme metabolism > phylloquinone biosynthesis
